D-Amino acid metabolism - Sulfuricella denitrificans
KEGG pathway sdr00470
Organism: Sulfuricella denitrificans (Prokaryotes > Bacteria > Betaproteobacteria > Sulfuricella)
Derived from the reference map by orthology, which does not show that the pathway is active here.
Class: Metabolism > Metabolism of other amino acids

Reactions
D-Ornithine <=> 5-Amino-2-oxopentanoic acid. D-Ornithine + 2-Oxo acid <=> 5-Amino-2-oxopentanoic acid + D-Amino acid (R02459, EC 2.6.1.21). Catalysed by D-alanine transaminase: SCD_n00104.
D-Arginine <=> 5-Guanidino-2-oxopentanoate. D-Arginine + 2-Oxo acid <=> 5-Guanidino-2-oxopentanoate + D-Amino acid (R02924, EC 2.6.1.21). Catalysed by D-alanine transaminase: SCD_n00104.
L-Alanine <=> D-Alanine (R00401, EC 5.1.1.1). Catalysed by alanine racemase: SCD_n01786.
D-Alanine <=> Pyruvate. D-Alanine + 2-Oxoglutarate <=> Pyruvate + D-Glutamate (R01148, EC 2.6.1.21). Catalysed by D-alanine transaminase: SCD_n00104.
D-Alanine => D-Alanyl-D-alanine. ATP + 2 D-Alanine <=> ADP + Orthophosphate + D-Alanyl-D-alanine (R01150, EC 6.3.2.4). Catalysed by D-alanine-D-alanine ligase: SCD_n02482.
D-Alanine <=> Pyruvate. D-Amino acid + Pyruvate <=> 2-Oxo acid + D-Alanine (R01344, EC 2.6.1.21). Catalysed by D-alanine transaminase: SCD_n00104.
D-Glutamate => UDP-N-acetylmuramoyl-L-alanyl-D-glutamate. ATP + UDP-N-acetylmuramoyl-L-alanine + D-Glutamate <=> ADP + Orthophosphate + UDP-N-acetylmuramoyl-L-alanyl-D-glutamate (R02783, EC 6.3.2.9). Catalysed by UDP-N-acetylmuramoylalanine--D-glutamate ligase: murD (SCD_n02487).
L-Glutamate <=> D-Glutamate (R00260, EC 5.1.1.3). Catalysed by glutamate racemase: SCD_n01908.
D-Phenylalanine <=> Phenylpyruvate. D-Phenylalanine + 2-Oxoglutarate <=> Phenylpyruvate + D-Glutamate (R01582, EC 2.6.1.21). Catalysed by D-alanine transaminase: SCD_n00104.
LL-2,6-Diaminoheptanedioate <=> meso-2,6-Diaminoheptanedioate (R02735, EC 5.1.1.7). Catalysed by diaminopimelate epimerase: SCD_n00311.
meso-2,6-Diaminoheptanedioate => L-Lysine. meso-2,6-Diaminoheptanedioate <=> L-Lysine + CO2 (R00451, EC 4.1.1.20). Catalysed by diaminopimelate decarboxylase: SCD_n00173.
D-Lysine => 6-Amino-2-oxohexanoate. D-Lysine + 2-Oxo acid <=> 6-Amino-2-oxohexanoate + D-Amino acid (R02851, EC 2.6.1.21). Catalysed by D-alanine transaminase: SCD_n00104.
